# Rheumatoid arthritis - Microtus oregoni (creeping vole)
KEGG pathway morg05323
Organism: Microtus oregoni (creeping vole) (Eukaryotes > Animals > Mammals > Rodents)
Genes are placed on KEGG's reference pathway by orthology. The organism may not use every step.
Class: Human Diseases > Immune disease

Interactions and regulation (reference wiring, genes placed by orthology)
  Cd80/Cd86 activates Cd28 and Ctla4.
  Vegfa activates Flt1.
  Angpt1 binds Tek.
  Itgal/Itgb2/121461648 [ITGB2] binds Icam1.
  Tlr2/Tlr4 indirectly activates Jun/Fos.
  Tnfsf11 activates Tnfrsf11a.

Genes
  121451946: interstitial collagenase A-like [K01388; EC 3.4.24.7]
  121451850: stromelysin-1-like [K01394; EC 3.4.24.17]
  Atp6v1h (121451932): V-type proton ATPase subunit H isoform X1 [K02144]
  Atp6v1a (121461735): V-type proton ATPase catalytic subunit A [K02145; EC 7.1.2.2]
  Atp6v0d1 (121447285): V-type proton ATPase subunit d 1 [K02146]
  Atp6v0d2 (121451903): V-type proton ATPase subunit d 2 [K02146]
  Atp6v1b1 (121437613): V-type proton ATPase subunit B, kidney isoform [K02147]
  Atp6v1b2 (121463025): V-type proton ATPase subunit B, brain isoform [K02147]
  121432453: V-type proton ATPase subunit C 2-like isoform X1 [K02148]
  Atp6v1c1 (121437629): V-type proton ATPase subunit C 1 [K02148]
  121438877: V-type proton ATPase subunit C 2 isoform X1 [K02148]
  Atp6v1d (121452271): V-type proton ATPase subunit D [K02149]
  Atp6v1e2 (121433102): V-type proton ATPase subunit E 2 [K02150]
  Atp6v1e1 (121441885): V-type proton ATPase subunit E 1 [K02150]
  121462527: V-type proton ATPase subunit F-like [K02151]
  Atp6v1f (121463218): V-type proton ATPase subunit F [K02151]
  121466308: V-type proton ATPase subunit F-like [K02151]
  Atp6v1g1 (121433871): V-type proton ATPase subunit G 1 [K02152]
  Atp6v1g2 (121435331): V-type proton ATPase subunit G 2 [K02152]
  Atp6v1g3 (121446616): V-type proton ATPase subunit G 3 [K02152]
  Atp6v0e2 (121439903): V-type proton ATPase subunit e 2 [K02153]
  Atp6v0e1 (121464043): V-type proton ATPase subunit e 1 [K02153]
  Atp6v0a1 (121442434): V-type proton ATPase 116 kDa subunit a1 isoform X1 [K02154]
  Atp6v0a2 (121445860): V-type proton ATPase 116 kDa subunit a2 [K02154]
  Tcirg1 (121453994): V-type proton ATPase 116 kDa subunit a3 isoform X1 [K02154]
  Atp6v0a4 (121463344): V-type proton ATPase 116 kDa subunit a isoform X1 [K02154]
  Atp6v0c (121463567): V-type proton ATPase 16 kDa proteolipid subunit [K02155]
  Tnf (121435312): tumor necrosis factor isoform X1 [K03156]
  Ltb (121435287): lymphotoxin beta (TNF superfamily, member 3) [K03157]
  Atp6v0b (121448334): V-type proton ATPase 21 kDa proteolipid subunit [K03661]
  121437018: V-type proton ATPase subunit S1-like [K03662]
  121440273: V-type proton ATPase subunit S1 [K03662]
  Fos (121452580): proto-oncogene c-Fos [K04379]
  Il1a (121460451): interleukin-1 alpha [K04383]
  Jun (121448148): transcription factor AP-1 [K04448]
  Il1b (121460531): interleukin-1 beta [K04519]
  Ifng (121456003): interferon gamma [K04687]
  Flt1 (121464791): FMS-like tyrosine kinase 1 [K05096; EC 2.7.10.1]
  Tek (121448096): endothelial-specific receptor tyrosine kinase [K05121; EC 2.7.10.1]
  Tnfrsf11a (121446381): tumor necrosis factor receptor superfamily member 11A [K05147]
  Pth (121457315): parathyroid hormone [K05261]
  Il6 (121439902): interleukin-6 [K05405]
  Cd80 (121461624): T-lymphocyte activation antigen CD80 [K05412]
  Cd86 (121462063): T-lymphocyte activation antigen CD86 [K05413]
  Il11 (121450051): interleukin 11 [K05417]
  Il23a (121455460): interleukin 23 subunit alpha [K05426]
  Csf2 (121456106): granulocyte-macrophage colony-stimulating factor isoform X1 [K05427]
  Il15 (121455882): interleukin-15 [K05433]
  Vegfa (121450557): vascular endothelial growth factor A isoform X1 [K05448]
  121438069: macrophage colony-stimulating factor 1-like isoform X1 [K05453]
  Angpt1 (121437638): angiopoietin 1 [K05465]
  Tnfsf11 (121464236): tumor necrosis factor ligand superfamily member 11 [K05473]
  Tnfsf13 (121457039): tumor necrosis factor ligand superfamily member 13 [K05475]
  Tnfsf13b (121462358): tumor necrosis factor ligand superfamily member 13B [K05476]
  121438195: interleukin-18-like [K05482]
  121438394: interleukin-18-like isoform X1 [K05482]
  121450412: interleukin 17A [K05489]
  121460937: C-X-C motif chemokine 5/6 [K05506]
  Itgal (121457663): integrin alpha-L [K05718]
  Itgb2 (121435487): integrin beta-2 [K06464]
  121461648: integrin beta-2-like protein [K06464]
  Cd28 (121452787): T-cell-specific surface glycoprotein CD28 [K06470]
  Icam1 (121451925): intercellular adhesion molecule 1 isoform X1 [K06490]
  Ctla4 (121453054): cytotoxic T-lymphocyte-associated protein 4 [K06538]
  121435294: rano class II histocompatibility antigen, A beta chain-like [K06752]
  121435295: H-2 class II histocompatibility antigen, A beta chain-like [K06752]
  121435296: H-2 class II histocompatibility antigen, E-S beta chain-like [K06752]
  121435298: class II histocompatibility antigen, M beta 1 chain [K06752]
  121435299: class II histocompatibility antigen, M alpha chain [K06752]
  121435301: HLA class II histocompatibility antigen, DP beta 1 chain-like [K06752]
  121435302: H-2 class II histocompatibility antigen, I-E alpha chain-like [K06752]
  121435303: H-2 class II histocompatibility antigen, A-F alpha chain-like [K06752]
  121435304: RLA class II histocompatibility antigen, DP alpha-1 chain isoform X1 [K06752]
  121435309: HLA class II histocompatibility antigen, DO alpha chain [K06752]
  121435311: H-2 class II histocompatibility antigen, E-S beta chain-like isoform X1 [K06752]
  121435709: HLA class II histocompatibility antigen, DR beta 5 chain-like [K06752]
  121435710: H-2 class II histocompatibility antigen, E-U alpha chain [K06752]
  121435711: HLA class II histocompatibility antigen, DO beta chain [K06752]
  121438466: immunoglobulin epsilon heavy chain-like [K06856]
  Cxcl12 (121437111): C-X-C motif chemokine 12 [K10031]
  Tlr2 (121452676): toll-like receptor 2 [K10159]
  Tlr4 (121433864): toll-like receptor 4 [K10160]
  Ccl5 (121457011): C-C motif chemokine 5 [K12499]
  Tgfb1 (121449432): transforming growth factor beta-1 proprotein [K13375]
  Tgfb2 (121435842): transforming growth factor beta-2 proprotein isoform X1 [K13376]
  Tgfb3 (121452547): transforming growth factor beta-3 proprotein isoform X1 [K13377]
  Acp5 (121451734): tartrate-resistant acid phosphatase type 5 [K14379; EC 3.1.3.2]
  121456609: C-C motif chemokine 2-like isoform X1 [K14624]
  121456831: C-C motif chemokine 12-like [K14624]
  121456969: C-C motif chemokine 12-like [K14624]
  Ccl20 (121447485): C-C motif chemokine 20 [K14625]
